EMBL GEMs Arthrobacter subterraneus NP 1H: Butanoate metabolism
Organism: Arthrobacter subterraneus NP 1H
3 reactions and 2 genes.
The model file names no subsystems; reactions are grouped by the subsystem or pathway that their identifiers have in BiGG, VMH, KEGG or MetaCyc, so a group may be only a fragment of its pathway.

1. Acetoin dehydrogenase, EC 1.1.1.303
   NAD+ + R Acetoin => H+ + NADH + Diacetyl  (cytosol)
   Genes: WP_090584179.1

2. Acetoin dehydrogenase
   NADP+ + R Acetoin => H+ + NADPH + Diacetyl  (cytosol)
   Genes: WP_090584179.1

3. HCO3 equilibration reaction, EC 4.2.1.1
   CO2 + H2O <=> H+ + Bicarbonate  (cytosol)
   Genes: WP_026544248.1 (can also be spontaneous)

Genes: WP_090584179.1, WP_026544248.1